Serine biosynthesis in Suttonella R2A3

Genome GCF_021513215.1 (Gammaproteobacteria); 4 of 4 orthologous groups present.

- SerA, Phosphoglycerate dehydrogenase (COG0111; EC 1.1.1.95): L0B52_RS00670 (WP_235064616.1, 404 aa)
  (2R)-3-phosphoglycerate + NAD(+) = 3-phosphooxypyruvate + NADH + H(+)
- SerC, Phosphoserine aminotransferase (COG1932; EC 2.6.1.52): L0B52_RS01970 (WP_235064862.1, 355 aa)
  (1) O-phospho-L-serine + 2-oxoglutarate = 3-phosphooxypyruvate + L-glutamate. (2) 4-(phosphooxy)-L-threonine + 2-oxoglutarate = (R)-3-hydroxy-2-oxo-4-phosphooxybutanoate + L-glutamate
- SerB, Phosphoserine phosphatase (COG0560; EC 3.1.3.3): L0B52_RS03285 (WP_235065118.1, 222 aa)
  (1) O-phospho-L-serine + H2O = L-serine + phosphate. (2) O-phospho-D-serine + H2O = D-serine + phosphate
- GlyA, Glycine/serine hydroxymethyltransferase (COG0112; EC 2.1.2.1): L0B52_RS04310 (WP_235065340.1, 419 aa)
  (6R)-5,10-methylene-5,6,7,8-tetrahydrofolate + glycine + H2O = (6S)-5,6,7,8-tetrahydrofolate + L-serine
